AGORA2 Treponema denticola AL 2: Pyruvate metabolism
Organism: Treponema denticola AL 2
14 reactions and 11 genes.

1. aldehyde dehydrogenase (aminoacetaldehyde, nad[c]) (AACGLYDH), EC 1.2.1.3
   Aminoacetaldehyde + H2O + NAD+ ⇌ Glycine + 2 H+ + NADH  (cytosol)
   Genes: HMPREF9730_RS09540

2. acetaldehyde dehydrogenase (acetylating) (ACALD), EC 1.2.1.10
   Acetaldehyde + CoA + NAD+ ⇌ Acetyl-CoA + H+ + NADH  (cytosol)

3. Acetyl-CoA:carbon-dioxide ligase (ADP-forming) (ACCOACL), EC 6.4.1.2
   Acetyl-CoA + Carboxybiotin-carboxyl-carrier protein → Holocarboxylase (biotin covalent bound to Lys residue of apoC) + Malonyl-CoA  (cytosol)
   Genes: HMPREF9730_RS05440 and HMPREF9730_RS05445

4. Pyruvate-flavodoxin oxidoreductase (EC 1.2.7.-) (POR4), EC 1.2.7.1
   Acetyl-CoA + CO2 + Reduced ferredoxin ⇌ CoA + Oxidized ferredoxin + H+ + Pyruvate  (cytosol)
   Genes: HMPREF9730_RS11240 or HMPREF9730_RS05115

5. D-Lactate Dehydrogenase (LDH_D), EC 1.1.1.28
   D-lactate + NAD+ ⇌ H+ + NADH + Pyruvate  (cytosol)

6. pyruvate formate lyase (PFL), EC 2.3.1.54
   CoA + Pyruvate → Acetyl-CoA + Formate  (cytosol)

7. phosphotransacetylase (PTAr), EC 2.3.1.8
   Acetyl-CoA + phosphate ⇌ Acetyl phosphate + CoA  (cytosol)
   Genes: HMPREF9730_RS08035

8. acetate kinase (ACKr), EC 2.7.2.1
   Acetate + ATP ⇌ Acetyl phosphate + ADP  (cytosol)
   Genes: HMPREF9730_RS03910

9. acylphosphatase (2) (ACYP_2), EC 3.6.1.7
   Acetyl phosphate + H2O → Acetate + H+ + phosphate  (cytosol)
   Genes: HMPREF9730_RS04575

10. alcohol dehydrogenase (butanol) (ALCD4), EC 1.1.1.-
   butanol + NAD+ ⇌ Butanal + H+ + NADH  (cytosol)
   Genes: unknown gene and HMPREF9730_RS12840

11. L-Lactate dehydrogenase, irreversible (L_LACD)
   2 Ferricytochrome c + L-lactate → 2 Ferrocytochrome C + 2 H+ + Pyruvate  (cytosol)
   Genes: HMPREF9730_RS06590

12. L-Lactate dehydrogenase (ubiquinone) (L_LACD2), EC 1.1.2.3
   L-lactate + Ubiquinone-8 → Pyruvate + Ubiquinol-8  (cytosol)
   Genes: HMPREF9730_RS06590

13. L-Lactate dehydrogenase (menaquinone) (L_LACD3), EC 1.1.2.3
   L-lactate + Menaquinone 8 → Menaquinol 8 + Pyruvate  (cytosol)
   Genes: HMPREF9730_RS06590

14. Malic Enzyme (NADP) (ME2), EC 1.1.1.40
   L-malate + NADP+ → CO2 + NADPH + Pyruvate  (cytosol)
   Genes: HMPREF9730_RS10045